Organism: Beta vulgaris subsp. vulgaris
Source: MapMan bin assignment (MapMan store resource 534)

Genes assigned to this bin (1):
- bv9_217130_fijd

MapMan bin: Amino acid metabolism > aspartate group amino acid biosynthesis > aspartate-derived amino acids > lysine > diaminopimelate decarboxylase
Identifier: 4.2.2.3.5
Parent bin: Amino acid metabolism > aspartate group amino acid biosynthesis > aspartate-derived amino acids > lysine
